A KEGG organism pathway
Organism: Staphylococcus saccharolyticus (Prokaryotes > Bacteria > Bacilli > Staphylococcus)
Derived from the reference map by orthology, which does not show that the pathway is active here.

Reactions:
L-Methionine => S-Adenosyl-L-methionine. Orthophosphate + Diphosphate + S-Adenosyl-L-methionine <=> ATP + L-Methionine + H2O (R00177, EC 2.5.1.6). Catalysed by S-adenosylmethionine synthetase: I6I31_10900.
3-Dehydroshikimate => 3,5-Dehydroshikimate. 3-Dehydroshikimate + NADP+ <=> 3,5-Dehydroshikimate + NADPH + H+ (R12885, EC 1.1.1.25). Catalysed by shikimate dehydrogenase: aroE (I6I31_10040).

The pathway described above: Biosynthesis of various plant secondary metabolites - Staphylococcus saccharolyticus
KEGG pathway ssac00999
Class: Metabolism > Biosynthesis of other secondary metabolites
